Cell cycle organisation > cytokinesis > phragmoplast microtubule organization
Sequoiadendron giganteum, MapMan bin assignment (PLAZA 5.0)

Identifier: 13.4.3
Parent bin: Cell cycle organisation > cytokinesis
Child terms with annotated genes: Cell cycle organisation > cytokinesis > phragmoplast microtubule organization > microtubule plus-end-tracking protein (EB1) (5); Cell cycle organisation > cytokinesis > phragmoplast microtubule organization > Kinesin-12-regulating protein kinase (TIO) (2); Cell cycle organisation > cytokinesis > phragmoplast microtubule organization > protein kinase (RUK) (1); Cell cycle organisation > cytokinesis > phragmoplast microtubule organization > microtubule-based motor protein (Kinesin-10) (3); Cell cycle organisation > cytokinesis > phragmoplast microtubule organization > microtubule-associated protein (MAP65-3) (1); Cell cycle organisation > cytokinesis > phragmoplast microtubule organization > microtubule-associated protein (MAP65-2) (1); Cell cycle organisation > cytokinesis > phragmoplast microtubule organization > phragmoplast integrity regulator (Kinesin-12) (2)

Cell cycle organisation > cytokinesis > phragmoplast microtubule organization > microtubule plus-end-tracking protein (EB1) (5):
SEGI_20489, SEGI_02951, SEGI_29324, SEGI_01676, SEGI_32529

Cell cycle organisation > cytokinesis > phragmoplast microtubule organization > Kinesin-12-regulating protein kinase (TIO) (2):
SEGI_11487, SEGI_34091

Cell cycle organisation > cytokinesis > phragmoplast microtubule organization > protein kinase (RUK) (1):
SEGI_19119

Cell cycle organisation > cytokinesis > phragmoplast microtubule organization > microtubule-based motor protein (Kinesin-10) (3):
SEGI_25573, SEGI_24565, SEGI_13239

Cell cycle organisation > cytokinesis > phragmoplast microtubule organization > microtubule-associated protein (MAP65-3) (1):
SEGI_31933

Cell cycle organisation > cytokinesis > phragmoplast microtubule organization > microtubule-associated protein (MAP65-2) (1):
SEGI_16099

Cell cycle organisation > cytokinesis > phragmoplast microtubule organization > phragmoplast integrity regulator (Kinesin-12) (2):
SEGI_02807, SEGI_19035
